Organism: Sphingomonas kyeonggiensis. Proteins placed by automatic annotation (unreviewed entries).

Other members. Genes: lspA (GGR46_004507, A0A7W6JWL7), lspA (HNP52_000619, A0A7W7JYT2)

Pathway: lipoprotein biosynthesis (signal peptide cleavage) (protein modification) in Sphingomonas kyeonggiensis.
